MapMan bin: Phytohormone action > salicylic acid > transport > salicylic acid transporter (EDS5)
Species: Daucus carota
Database: MapMan bin assignment (PLAZA 5.0)
Identifier: 11.8.4.1
Parent bin: Phytohormone action > salicylic acid > transport

Genes assigned to this bin (3):
- DCAR_003646
- DCAR_003677
- DCAR_028948
